EMBL GEMs Aquimarina latercula DSM 2041: Cofactor and Prosthetic Group Biosynthesis
Organism: Aquimarina latercula DSM 2041
117 reactions and 100 genes.
The model file names no subsystems; reactions are grouped by the subsystem or pathway that their identifiers have in BiGG, VMH, KEGG or MetaCyc, so a group may be only a fragment of its pathway.

reaction | equation | compartment | EC | gene rule | PMID
4-aminobenzoate synthase | 4-amino-4-deoxychorismate -> 4-Aminobenzoate + H+ + Pyruvate | cytosol | 4.1.3.38 | WP_027393568.1 | -
Dihydropteroate synthase | 4-Aminobenzoate + 6-hydroxymethyl-dihydropterin pyrophosphate -> Dihydropteroate + Diphosphate | cytosol | 2.5.1.15 | WP_027392502.1 | -
Dihydrofolate synthase | ATP + Dihydropteroate + L-Glutamate -> ADP + 7,8-Dihydrofolate + H+ + Phosphate | cytosol | 6.3.2.17 | WP_027392502.1 or WP_027392689.1 | -
Dihydrofolate reductase | 7,8-Dihydrofolate + H+ + NADPH <-> NADP+ + 5,6,7,8-Tetrahydrofolate | cytosol | 1.5.1.3 | WP_051336103.1 | -
1-deoxy-D-xylulose 5-phosphate synthase | Glyceraldehyde 3-phosphate + H+ + Pyruvate -> CO2 + 1-deoxy-D-xylulose 5-phosphate | cytosol | 2.2.1.7 | WP_027393942.1 | -
Pyridoxine 5'-phosphate synthase | 1-deoxy-D-xylulose 5-phosphate + NAD+ + O-Phospho-4-hydroxy-L-threonine -> CO2 + H+ + 2 H2O + NADH + Pyridoxine 5'-phosphate + Phosphate | cytosol | - | WP_027394693.1 or (WP_027393485.1 and WP_027394693.1) | -
Pyridoxine 5'-phosphate oxidase | O2 + Pyridoxine 5'-phosphate -> Hydrogen peroxide + Pyridoxal 5'-phosphate | cytosol | 1.4.3.5 | WP_027391202.1 or WP_027392254.1 | -
D-alanine transaminase | D-Alanine + Pyridoxal 5'-phosphate -> Pyridoxamine 5'-phosphate + Pyruvate | cytosol | - | WP_027393626.1 | -
Hypothetical enyme | H2O + Pyridoxamine 5'-phosphate -> Phosphate + Pyridoxamine | cytosol | 3.1.3.74 | WP_027395910.1 | -
Pyridoxamine 5'-phosphate oxidase | H2O + O2 + Pyridoxamine 5'-phosphate -> Hydrogen peroxide + Ammonium + Pyridoxal 5'-phosphate | cytosol | 1.4.3.5 | WP_027391202.1 or WP_027392254.1 | -
Alanine transaminase | L-Alanine + Pyridoxal 5'-phosphate -> Pyridoxamine 5'-phosphate + Pyruvate | cytosol | - | WP_027393626.1 | -
Pyridoxal 5-phosphate phosphatase | H2O + Pyridoxal 5'-phosphate -> Phosphate + Pyridoxal | cytosol | 3.1.3.74 | WP_027392348.1 or WP_027395910.1 | -
Pyridoxal kinase | ATP + Pyridoxal -> ADP + H+ + Pyridoxal 5'-phosphate | cytosol | 2.7.1.35 | - | -
Pyridoxine 5-phosphate phosphatase | H2O + Pyridoxine 5'-phosphate -> Phosphate + Pyridoxine | cytosol | 3.1.3.74 | WP_027392348.1 or WP_027395910.1 | -
Thiazole phosphate synthesis | ATP + Dehydroglycine + 1-deoxy-D-xylulose 5-phosphate + H+ + IscS with bound sulfur + NADPH -> 4-Methyl-5-(2-phosphoethyl)-thiazole + AMP + CO2 + 2 H2O + IscS sulfur acceptor protein + NADP+ + Diphosphate | cytosol | - | - | -
Thiamine-phosphate diphosphorylase | 2-Methyl-4-amino-5-hydroxymethylpyrimidine diphosphate + 4-Methyl-5-(2-phosphoethyl)-thiazole + H+ -> Diphosphate + Thiamin monophosphate | cytosol | 2.5.1.3 | WP_027394820.1 or WP_035086153.1 | -
Thiamine-phosphate kinase | ATP + Thiamin monophosphate -> ADP + Thiamine diphosphate | cytosol | 2.7.4.16 | WP_027394551.1 | -
2-oxoglutarate decarboxylase | 2-Oxoglutarate + H+ + Thiamine diphosphate -> CO2 + Succinate semialdehyde-thiamin diphosphate anion | cytosol | 4.1.1.71 | - | -
2-succinyl-6-hydroxy-2,4-cyclohexadiene 1-carboxylate synthase | Isochorismate + Succinate semialdehyde-thiamin diphosphate anion -> 2-Succinyl-6-hydroxy-2,4-cyclohexadiene-1-carboxylate + Pyruvate + Thiamine diphosphate | cytosol | - | WP_027391684.1 | -
O-succinylbenzoate-CoA synthase | 2-Succinyl-6-hydroxy-2,4-cyclohexadiene-1-carboxylate -> H2O + O-Succinylbenzoate | cytosol | 4.2.1.113 | WP_027391354.1 or WP_027395207.1 | -
O-succinylbenzoate-CoA ligase | ATP + CoA + O-Succinylbenzoate -> AMP + Diphosphate + O-Succinylbenzoyl-CoA | cytosol | 6.2.1.26 | WP_027391356.1 | -
Naphthoate synthase | O-Succinylbenzoyl-CoA -> CoA + 1,4-Dihydroxy-2-naphthoate | cytosol | 4.1.3.36 | WP_027391680.1 | -
1,4-dihydroxy-2-naphthoate octaprenyltransferase | 1,4-Dihydroxy-2-naphthoate + All-trans-Octaprenyl diphosphate -> 2-Demethylmenaquinone 8 + CO2 + H+ + Diphosphate | cytosol | - | WP_027391352.1 | -
1,4-dihydroxy-2-naphthoate octaprenyltransferase | 1,4-Dihydroxy-2-naphthoate + H+ + All-trans-Octaprenyl diphosphate -> 2-Demethylmenaquinol 8 + CO2 + Diphosphate | cytosol | 2.5.1.74 | WP_027391352.1 | -
S-adenosylmethione:2-demthylmenaquinole methyltransferase (menaquinone 8) | 2-Demethylmenaquinol 8 + S-Adenosyl-L-methionine -> S-Adenosyl-L-homocysteine + H+ + Menaquinol 8 | cytosol | 2.1.1.163 | WP_027393683.1 or WP_027394943.1 or WP_027395731.1 | -
ISC Cysteine desulfuration | L-Cysteine + IscS sulfur acceptor protein -> L-Alanine + IscS with bound sulfur | cytosol | - | WP_027392931.1 | -
4-amino-2-methyl-5-phosphomethylpyrimidine synthetase | 5-amino-1-(5-phospho-D-ribosyl)imidazole + H2O -> 4-Amino-2-methyl-5-phosphomethylpyrimidine + 2 Formate + 4 H+ | cytosol | - | WP_027394818.1 | -
Phosphomethylpyrimidine kinase | 4-Amino-2-methyl-5-phosphomethylpyrimidine + ATP -> 2-Methyl-4-amino-5-hydroxymethylpyrimidine diphosphate + ADP | cytosol | 2.7.4.7 | WP_027394820.1 | -
2-Methyl-4-amino-5-hydroxymethylpyrimidine diphosphatase | 2-Methyl-4-amino-5-hydroxymethylpyrimidine diphosphate + H2O -> 4-Amino-2-methyl-5-phosphomethylpyrimidine + H+ + Phosphate | cytosol | - | WP_027392348.1 | -
4-amino-2-methyl-5-phosphomethylpyrimidine synthetase | 5-amino-1-(5-phospho-D-ribosyl)imidazole + H2O + NAD+ -> 4-Amino-2-methyl-5-phosphomethylpyrimidine + 2 Formate + 3 H+ + NADH | cytosol | - | WP_027394818.1 | -
Aspartate 1-decarboxylase | L-Aspartate + H+ -> Beta-Alanine + CO2 | cytosol | 4.1.1.15 | WP_027391242.1 or WP_027394758.1 | -
Pantothenate synthase | Beta-Alanine + ATP + (R)-Pantoate -> AMP + H+ + (R)-Pantothenate + Diphosphate | cytosol | 6.3.2.1 | WP_027394759.1 | -
Pantothenate kinase | ATP + (R)-Pantothenate -> D-4'-Phosphopantothenate + ADP + H+ | cytosol | 2.7.1.33 | WP_027394972.1 or WP_027395669.1 | -
Phosphopantothenate-cysteine ligase | D-4'-Phosphopantothenate + CTP + L-Cysteine -> N-((R)-4-Phosphopantothenoyl)-L-cysteine + CMP + H+ + Diphosphate | cytosol | 6.3.2.5 | WP_035085621.1 | -
Phosphopantothenoylcysteine decarboxylase | N-((R)-4-Phosphopantothenoyl)-L-cysteine + H+ -> CO2 + Pantetheine 4'-phosphate | cytosol | 4.1.1.36 | WP_035085621.1 | -
Pantetheine-phosphate adenylyltransferase | ATP + H+ + Pantetheine 4'-phosphate -> Dephospho-CoA + Diphosphate | cytosol | 2.7.7.3 | WP_027392368.1 | -
Dephospho-CoA kinase | ATP + Dephospho-CoA -> ADP + CoA + H+ | cytosol | 2.7.1.24 | WP_027393598.1 | -
L-aspartate oxidase | L-Aspartate + O2 -> H+ + Hydrogen peroxide + Iminoaspartate | cytosol | 1.4.3.16 | - | -
Quinolinate synthase | Dihydroxyacetone phosphate + Iminoaspartate -> 2 H2O + Phosphate + Quinolinate | cytosol | 2.5.1.72 | - | -
Nicotinate-nucleotide diphosphorylase (carboxylating) | 2 H+ + 5-Phospho-alpha-D-ribose 1-diphosphate + Quinolinate -> CO2 + Nicotinate D-ribonucleotide + Diphosphate | cytosol | 2.4.2.19 | WP_027391110.1 | -
Biotin synthase (ala-L producing) | L-Cysteine + Dethiobiotin -> L-Alanine + Biotin + 2 H+ | cytosol | - | WP_027394786.1 | -
Biotin synthase | Dethiobiotin + 2 Sulfur <-> Biotin + Hydrogen sulfide | cytosol | 2.8.1.6 | - | -
Biotin synthase | S-Adenosyl-L-methionine + Dethiobiotin + Sulfur -> Biotin + 5'-Deoxyadenosine + H+ + L-Methionine | cytosol | 2.8.1.6 | WP_027394786.1 | -
5'-deoxyadenosine nuclosidase | 5'-Deoxyadenosine + H2O -> 5'-deoxyribose + Adenine | cytosol | - | - | -
3,4-Dihydroxy-2-butanone-4-phosphate synthase | D-Ribulose 5-phosphate -> 3,4-dihydroxy-2-butanone 4-phosphate + Formate + H+ | cytosol | 4.1.99.12 | WP_027392856.1 | -
Riboflavin synthase | 4-(1-D-Ribitylamino)-5-aminouracil + 3,4-dihydroxy-2-butanone 4-phosphate -> 6,7-Dimethyl-8-(1-D-ribityl)lumazine + 2 H2O + Phosphate | cytosol | 2.5.1.78 | WP_027395640.1 or (WP_027394694.1 and WP_027395640.1) | -
Riboflavin synthase | 2 6,7-Dimethyl-8-(1-D-ribityl)lumazine -> 4-(1-D-Ribitylamino)-5-aminouracil + Riboflavin | cytosol | 2.5.1.9 | WP_027395640.1 or (WP_027394694.1 and WP_027395640.1) | -
Flavin reductase (NAD) | H+ + NADH + Riboflavin -> NAD+ + Reduced riboflavin | cytosol | 1.5.1.41 | WP_027392853.1 | -
Riboflavin kinase | ATP + Riboflavin -> ADP + FMN + H+ | cytosol | 2.7.1.26 | WP_027393343.1 | -
FMN adenylyltransferase | ATP + FMN + H+ -> FAD + Diphosphate | cytosol | 2.7.7.2 | WP_027393343.1 | -
FMN reductase | FMN + H+ + NADH -> Reduced FMN + NAD+ | cytosol | 1.5.1.42 | WP_051336271.1 | -
2,3-dihydroxybenzoylserine hydrolase | 2,3-dihydroxybenzoylserine + H2O -> 2,3-Dihydroxybenzoate + L-Serine | cytosol | - | - | -
2,3-dihydroxybenzoate adenylate synthase | 2,3-Dihydroxybenzoate + ATP + H+ -> (2,3-Dihydroxybenzoyl)adenylate + Diphosphate | cytosol | 2.7.7.58 | - | -
Enterochelin synthase | 3 (2,3-Dihydroxybenzoyl)adenylate + 3 L-seryl-AMP -> 6 AMP + Enterochelin + 9 H+ | cytosol | - | WP_027392668.1 | -
(L-seryl)adenylate synthase | ATP + H+ + L-Serine <-> Diphosphate + L-seryl-AMP | cytosol | - | WP_027392675.1 | -
Erythrose 4-phosphate dehydrogenase | D-Erythrose 4-phosphate + H2O + NAD+ <-> 4-Phospho-D-erythronate + 2 H+ + NADH | cytosol | 1.2.1.72 | WP_027392402.1 or WP_027394067.1 | -
Erythronate 4-phosphate (4per) dehydrogenase | 4-Phospho-D-erythronate + NAD+ <-> H+ + NADH + 2-Oxo-3-hydroxy-4-phosphobutanoate | cytosol | 1.1.1.290 | WP_027393323.1 | -
O-Phospho-4-hydroxy-L-threonine:2-oxoglutarate aminotransferase | L-Glutamate + 2-Oxo-3-hydroxy-4-phosphobutanoate <-> 2-Oxoglutarate + O-Phospho-4-hydroxy-L-threonine | cytosol | 2.6.1.52 | - | -
4-Hydroxy-L-threonine synthase | H2O + O-Phospho-4-hydroxy-L-threonine -> 4-Hydroxy-L-threonine + Phosphate | cytosol | 4.2.3.1 | WP_027391293.1 | -
4-Hydroxy-L-threonine kinase | 4-Hydroxy-L-threonine + ATP -> ADP + H+ + O-Phospho-4-hydroxy-L-threonine | cytosol | 2.7.1 | - | -
GDP diphosphokinase | ATP + GDP -> AMP + H+ + Guanosine 3',5'-bis(diphosphate) | cytosol | 2.7.6.5 | WP_027394176.1 | -
Guanosine-3',5'-bis(diphosphate) 3'-diphosphatase | H2O + Guanosine 3',5'-bis(diphosphate) -> GDP + Diphosphate | cytosol | 3.1.7.2 | WP_027392219.1 | -
Glutathione oxidoreductase | Oxidized glutathione + H+ + NADPH <-> 2 Reduced glutathione + NADP+ | cytosol | 1.8.1.7 | - | -
Formaldehyde glutathione ligase (spontaneous) | Formaldehyde + Reduced glutathione <-> Hydroxymethylglutathione | cytosol | 4.4.1.22 | none (spontaneous) | -
Formaldehyde dehydrogenase | Hydroxymethylglutathione + NAD+ <-> S-Formylglutathione + H+ + NADH | cytosol | 1.1.1, 1.1.1.284 | WP_027395202.1 | -
S-Formylglutathione hydralase | S-Formylglutathione + H2O -> Formate + Reduced glutathione + H+ | cytosol | 3.1.2.12 | WP_027395201.1 | -
Glutathione hydralase (periplasmic) | Reduced glutathione + H2O -> Cys-Gly + L-Glutamate | periplasm | 3.4.19, 3.4.19.13 | WP_027393989.1 | -
GTP cyclohydrolase I | GTP + H2O -> 2-Amino-4-hydroxy-6-(erythro-1,2,3-trihydroxypropyl)dihydropteridine triphosphate + Formate + H+ | cytosol | 3.5.4.16 | WP_027392876.1 or WP_035084236.1 | -
Dihydroneopterin triphosphate pyrophosphatase | 2-Amino-4-hydroxy-6-(erythro-1,2,3-trihydroxypropyl)dihydropteridine triphosphate + H2O -> Dihydroneopterin monophosphate + H+ + Diphosphate | cytosol | 3.6.1.67 | WP_027391326.1 or WP_027395829.1 | -
Dihydroneopterin monophosphate dephosphorylase | Dihydroneopterin monophosphate + H2O -> Dihydroneopterin + Phosphate | cytosol | 3.6.1.- | WP_027391326.1 or WP_027395829.1 | -
Dihydroneopterin aldolase reversible | Dihydroneopterin <-> 6-hydroxymethyl dihydropterin + Glycolaldehyde | cytosol | 4.1.2.25 | WP_027392833.1 or WP_027394509.1 | -
6-hydroxymethyl-dihydropterin pyrophosphokinase | 6-hydroxymethyl dihydropterin + ATP -> 6-hydroxymethyl-dihydropterin pyrophosphate + AMP + H+ | cytosol | 2.7.6.3 | - | -
GTP cyclohydrolase II (25drapp) | GTP + 3 H2O -> 2,5-Diamino-6-(ribosylamino)-4-(3H)-pyrimidinone 5'-phosphate + Formate + 2 H+ + Diphosphate | cytosol | 3.5.4.25 | WP_027392856.1 | -
Diaminohydroxyphosphoribosylaminopryrimidine deaminase (25drapp) | 2,5-Diamino-6-(ribosylamino)-4-(3H)-pyrimidinone 5'-phosphate + H+ + H2O -> 5-Amino-6-(5'-phosphoribosylamino)uracil + Ammonium | cytosol | 3.5.4.26 | WP_027393577.1 | -
5-amino-6-(5-phosphoribosylamino)uracil reductase | 5-Amino-6-(5'-phosphoribosylamino)uracil + H+ + NADPH -> 5-Amino-6-(5'-phosphoribitylamino)uracil + NADP+ | cytosol | 1.1.1.193 | WP_027393577.1 | -
Pyrimidine phosphatase | 5-Amino-6-(5'-phosphoribitylamino)uracil + H2O -> 4-(1-D-Ribitylamino)-5-aminouracil + Phosphate | cytosol | 3.1.3.- | - | -
GTP diphosphokinase | ATP + GTP -> AMP + Guanosine 3'-diphosphate 5'-triphosphate + H+ | cytosol | 2.7.6.5 | WP_027394176.1 | -
Guanosine 3'-diphosphate 5'-triphosphate 3'-diphosphatase | Guanosine 3'-diphosphate 5'-triphosphate + H2O -> GTP + Diphosphate | cytosol | 3.1.7.2 | WP_027392219.1 | -
Hydroxymethylpyrimidine kinase (ATP) | 4-Amino-5-hydroxymethyl-2-methylpyrimidine + ATP -> 4-Amino-2-methyl-5-phosphomethylpyrimidine + ADP + H+ | cytosol | 2.7.1.49 | WP_027394820.1 | -
Isochorismate synthase | Chorismate <-> Isochorismate | cytosol | 5.4.4.2 | WP_027391685.1 | -
Isopentenyl-diphosphate D-isomerase | Isopentenyl diphosphate <-> Dimethylallyl diphosphate | cytosol | 5.3.3.2 | WP_027392357.1 or WP_027393975.1 | -
Dimethylallyltranstransferase | Dimethylallyl diphosphate + Isopentenyl diphosphate -> Geranyl diphosphate + Diphosphate | cytosol | 2.5.1.1 | WP_027393100.1 or WP_027393927.1 | -
Geranyltranstransferase | Geranyl diphosphate + Isopentenyl diphosphate -> Farnesyl diphosphate + Diphosphate | cytosol | 2.5.1.10 | WP_027393100.1 or WP_027393927.1 | -
Heme O synthase | Farnesyl diphosphate + H2O + Protoheme -> Heme O + Diphosphate | cytosol | 2.5.1.- | WP_027393453.1 | -
Octaprenyl pyrophosphate synthase | Farnesyl diphosphate + 5 Isopentenyl diphosphate -> All-trans-Octaprenyl diphosphate + 5 Diphosphate | cytosol | 2.5.1.90 | WP_027393100.1 | -
Undecaprenyl diphosphate synthase | Farnesyl diphosphate + 8 Isopentenyl diphosphate -> 8 Diphosphate + Undecaprenyl diphosphate | cytosol | 2.5.1, 2.5.1.31, 2.5.1. | WP_027393481.1 | -
Lipoyl(octanoyl) transferase | H+ + Octanoyl-ACP (n-C8:0ACP) -> Acyl carrier protein + Octanoate (protein bound) | cytosol | - | WP_027395375.1 | -
Lipoate synthase | [4Fe-4S] iron-sulfur cluster + 2 S-Adenosyl-L-methionine + H+ + NAD+ + Octanoate (protein bound) -> [2Fe-2S] iron-sulfur cluster + 2 5'-Deoxyadenosine + 2 Fe2+ + Lipoate (protein bound) + 2 L-Methionine + NADH | cytosol | - | WP_027392401.1 | -
Biotin synthase | [2Fe-2S] iron-sulfur cluster + S-Adenosyl-L-methionine + Dethiobiotin -> [2Fe-1S] desulfurated iron-sulfur cluster + Biotin + 5'-Deoxyadenosine + H+ + L-Methionine | cytosol | - | WP_027394786.1 | -
SUF [2Fe-2S] regeneration | [2Fe-1S] desulfurated iron-sulfur cluster + ATP + H2O + SufBCD scaffold complex + SufSE with bound sulfur -> ADP + 5 H+ + Phosphate + SufBCD with bound [2Fe-2S] cluster + SufSE sulfur acceptor complex | cytosol | - | WP_027394535.1 and WP_027394536.1 and WP_027394538.1 and WP_027394539.1 and WP_027394540.1 | -
SUF [2Fe-2S] Synthesis II | ATP + FADH2 + 2 Fe2+ + H2O + SufBCD with bound [2Fe-2S] cluster + 2 SufSE with bound sulfur -> ADP + FAD + 7 H+ + Phosphate + SufBCD with two bound [2Fe-2S] clusters + 2 SufSE sulfur acceptor complex | cytosol | - | - | -
SUF [4Fe-4S] Reduction | FADH2 + 2 H+ + SufBCD with two bound [2Fe-2S] clusters -> FAD + SufBCD with bound [4Fe-4S] cluster | cytosol | - | WP_027394538.1 and WP_027394539.1 and WP_027394540.1 | -
SUF [4Fe-4S] Transfer | 4 H+ + SufBCD with bound [4Fe-4S] cluster -> [4Fe-4S] iron-sulfur cluster + SufBCD scaffold complex | cytosol | - | - | -
SUF Cysteine desulfuration | L-Cysteine + SufSE sulfur acceptor complex -> L-Alanine + SufSE with bound sulfur | cytosol | - | (WP_027393027.1 and WP_027394535.1) or (WP_027394535.1 and WP_027394536.1) | -
Ferrochelatase | Fe2+ + Protoporphyrin -> 2 H+ + Protoheme | cytosol | 4.99.1.1 | WP_027394370.1 | -
Sirohydrochlorin ferrochelatase | Fe2+ + Sirohydrochlorin -> 3 H+ + Siroheme | cytosol | 4.99.1.4 | WP_027393075.1 | -
3-methyl-2-oxobutanoate hydroxymethyltransferase | 3-Methyl-2-oxobutanoate + H2O + 5,10-Methylenetetrahydrofolate -> 2-Dehydropantoate + 5,6,7,8-Tetrahydrofolate | cytosol | 2.1.2.11 | WP_027393996.1 | -
2-dehydropantoate 2-reductase | 2-Dehydropantoate + H+ + NADPH -> NADP+ + (R)-Pantoate | cytosol | 1.1.1.169 | WP_027393838.1 or WP_027394845.1 | -
NAD diphosphatase | H2O + NAD+ -> AMP + 2 H+ + NMN | cytosol | 3.6.1.9 | WP_027393582.1 or WP_051335972.1 | -
Nicotinamide-nucleotide adenylyltransferase | ATP + H+ + NMN -> NAD+ + Diphosphate | cytosol | 2.7.7.18 | WP_027394378.1 or WP_027394810.1 | -
NAD kinase | ATP + NAD+ -> ADP + H+ + NADP+ | cytosol | 2.7.1.23 | WP_027393483.1 | -
NAD synthase (nh3) | ATP + Deamino-NAD+ + Ammonium -> AMP + H+ + NAD+ + Diphosphate | cytosol | 6.3.1.5 | WP_027393106.1 | -
Nicotinamidase | H2O + Nicotinamide -> Nicotinate + Ammonium | cytosol | 3.5.1.19 | WP_027392137.1 | -
Ribosylnicotinamide kinase | ATP + N Ribosylnicotinamide C11H15N2O5 -> ADP + H+ + NMN | cytosol | 2.7.1.22 | WP_027394810.1 | -
Tyrosine lyase | S-Adenosyl-L-methionine + NADPH + L-Tyrosine -> P-Cresol + 5'-Deoxyadenosine + Dehydroglycine + H+ + L-Methionine + NADP+ | cytosol | 4.1.99.19 | WP_027394822.1 | -
Coproporphyrinogen oxidase (O2 required) | Coproporphyrinogen III + 2 H+ + O2 -> 2 CO2 + 2 H2O + Protoporphyrinogen IX | cytosol | 1.3.3.3 | WP_027392998.1 or WP_027394357.1 or (WP_027392998.1 and WP_027395781.1) | -
Protoporphyrinogen oxidase (aerobic) | 1.5 O2 + Protoporphyrinogen IX -> 3 H2O + Protoporphyrin | cytosol | 1.3.3.4 | WP_027393580.1 or WP_027394374.1 or WP_081415665.1 | -
Oxygen Independent coproporphyrinogen-III oxidase | 2 S-Adenosyl-L-methionine + Coproporphyrinogen III -> 2 CO2 + 2 5'-Deoxyadenosine + 2 L-Methionine + Protoporphyrinogen IX | cytosol | 1.3.99.22 | WP_027395781.1 | -
Glutamate-1-semialdehyde aminotransferase | L-Glutamate 1-semialdehyde <-> 5-Amino-4-oxopentanoate | cytosol | 5.4.3.8 | WP_027395355.1 | -
Porphobilinogen synthase | 2 5-Amino-4-oxopentanoate -> H+ + 2 H2O + Porphobilinogen | cytosol | 4.2.1.24 | WP_027394350.1 | -
Hydroxymethylbilane synthase | H2O + 4 Porphobilinogen -> Hydroxymethylbilane + 4 Ammonium | cytosol | 4.3.1.8 | WP_027394362.1 | -
Uroporphyrinogen-III synthase | Hydroxymethylbilane -> H2O + Uroporphyrinogen III | cytosol | 4.2.1.75 | WP_027393075.1 | -
Uroporphyrinogen methyltransferase | 2 S-Adenosyl-L-methionine + Uroporphyrinogen III -> 2 S-Adenosyl-L-homocysteine + Dihydrosirohydrochlorin + H+ | cytosol | 2.1.1.107 | WP_027393075.1 | -
Sirohydrochlorin dehydrogenase (NAD) | Dihydrosirohydrochlorin + NAD+ -> H+ + NADH + Sirohydrochlorin | cytosol | 1.3.1.76 | WP_027393075.1 | -
Uroporphyrinogen decarboxylase (uroporphyrinogen III) | 4 H+ + Uroporphyrinogen III -> 4 CO2 + Coproporphyrinogen III | cytosol | 4.1.1.37 | WP_027394360.1 | -
Glutamyl-tRNA reductase | L-Glutamyl-tRNA(Glu) + H+ + NADPH -> L-Glutamate 1-semialdehyde + NADP+ + TRNA (Glu) | cytosol | 1.2.1.70 | WP_027394363.1 | -
Glutamyl-tRNA synthetase | ATP + L-Glutamate + TRNA (Glu) -> AMP + L-Glutamyl-tRNA(Glu) + Diphosphate | cytosol | 6.1.1.24 | WP_027394504.1 | -